One subsystem of EMBL GEMs Pseudospirillum japonicum DSM 7165, a genome-scale metabolic model of Pseudospirillum japonicum DSM 7165: 3 reactions and 2 genes.
The model file names no subsystems; reactions are grouped by the subsystem or pathway that their identifiers have in BiGG, VMH, KEGG or MetaCyc, so a group may be only a fragment of its pathway.

1. 5-Methylcytosine aminohydrolase, EC 3.5.4.1
   H+ + H2O + 5-Methylcytosine <=> Ammonium + Thymine  (cytosol)
   Genes: WP_093310962.1

2. Nicotinamide adenine dinucleotide phosphate cyclase
   NADP+ => NMN + 3',5'-cyclic adenosine monophosphate-2'-phosphate  (cytosol)
   Genes: WP_093308152.1

3. 3',5'-cyclic adenylate-2'-phosphate 2'-phosphatase
   H2O + 3',5'-cyclic adenosine monophosphate-2'-phosphate => CAMP + H+ + Phosphate  (cytosol)

Subsystem: Nucleotide Metabolism